Organism: Pseudodesulfovibrio aespoeensis Aspo-2. Proteins placed by automatic annotation (unreviewed entries).

Sub-pathway: 3-deoxy-D-manno-octulosonate from D-ribulose 5-phosphate
Step 2 of 3: 3-deoxy-8-phosphooctulonate synthase (EC 2.5.1.55). Genes: kdsA (Daes_1470, E6VWI3)
  D-arabinose 5-phosphate + phosphoenolpyruvate + H2O = 3-deoxy-alpha-D-manno-2-octulosonate-8-phosphate + phosphate [RHEA:14053]

Pathway: 3-deoxy-D-manno-octulosonate biosynthesis (carbohydrate biosynthesis) in Pseudodesulfovibrio aespoeensis Aspo-2.
